AGORA2 Corynebacterium ulcerans BR AD22: Phenylalanine metabolism
Organism: Corynebacterium ulcerans BR AD22
12 reactions and 19 genes.

reaction | equation | compartment | EC | gene rule | PMID
DDPA: 3-deoxy-D-arabino-heptulosonate 7-phosphate synthetase | D-Erythrose 4-phosphate + H2O + Phosphoenolpyruvate -> 2-Dehydro-3-deoxy-D-arabino-heptonate 7-phosphate + phosphate | cytosol | 4.1.2.15 | unknown genes and CULC22_RS07735 | -
DHQS: 3-dehydroquinate synthase | 2-Dehydro-3-deoxy-D-arabino-heptonate 7-phosphate -> 3-Dehydroquinate + phosphate | cytosol | 4.2.3.4 | WP_013911617.1 or CULC22_RS06345 | -
DHQTi: 3-dehydroquinate dehydratase, irreversible | 3-Dehydroquinate -> 3-Dehydroshikimate + H2O | cytosol | 4.2.1.10 | CULC22_RS06340 or WP_013911616.1 | -
SHK3Dr: shikimate dehydrogenase | 3-Dehydroshikimate + H+ + NADPH <-> NADP+ + Shikimate | cytosol | 1.1.1.25 | CULC22_RS06365 or WP_013911231.1 or CULC22_RS04315 or WP_042891509.1 | -
SHKK: shikimate kinase | ATP + Shikimate -> ADP + H+ + Shikimate 5-phosphate | cytosol | 2.7.1.71 | 945712.3.1295_1.peg | -
PSCVT: 3-phosphoshikimate 1-carboxyvinyltransferase | Phosphoenolpyruvate + Shikimate 5-phosphate <-> 5-O-(1-Carboxyvinyl)-3-phosphoshikimate + phosphate | cytosol | 2.5.1.19 | 945712.3.605_6.peg | -
CHORS: chorismate synthase | 5-O-(1-Carboxyvinyl)-3-phosphoshikimate -> chorismate + phosphate | cytosol | 4.2.3.5 | 945712.3.1296_9.peg | -
CHORM: chorismate mutase | chorismate -> Prephenate | cytosol | 5.4.99.5 | 945712.3.721_10.peg | -
LARGNAT: L-arogenate:2-oxoglutarate aminotransferase | L-Arogenate + Oxaloacetate <-> L-aspartate + Prephenate | cytosol | 2.6.1.57 | 945712.3.1528_20.peg or 945712.3.173_17.peg or 945712.3.2241_21.peg | -
PPNDH: prephenate dehydratase | H+ + Prephenate -> CO2 + H2O + keto-phenylpyruvate | cytosol | 4.2.1.51 | 945712.3.2303_13.peg | -
PHETA1: Phenylalanine Transaminase | 2-Oxoglutarate + L-phenylalanine <-> L-glutamate + keto-phenylpyruvate | cytosol | 2.6.1.1, 2.6.1.42, 2.6.1.5, 2.6.1.57, 2.6.1.58, 2.6.1.9 | 945712.3.1528_20.peg or 945712.3.173_17.peg or 945712.3.2241_21.peg | -
PHYCBOXL: L-Phenylalanine Carboxy-Lyase | H+ + L-phenylalanine -> CO2 + 2-phenylethanamine | cytosol | 4.1.1.28, 4.1.1.53 | WP_013911580.1 or CULC22_RS06165 | -